Organism: Oceanobacillus chungangensis. Proteins placed by automatic annotation (unreviewed entries).

Member: N-acetylmuramic acid 6-phosphate etherase (EC 4.2.1.126). Genes: murQ (CWR45_17780, A0A3D8PJS0)
  N-acetyl-D-muramate 6-phosphate + H2O = N-acetyl-D-glucosamine 6-phosphate + (R)-lactate [RHEA:26410]

Pathway: N-acetylmuramate degradation (amino-sugar metabolism) in Oceanobacillus chungangensis.
